Acetyl-CoA biosynthesis in Trichophyton rubrum CBS 118892

Class: Metabolic intermediate biosynthesis. Proteins placed by automatic annotation (unreviewed entries).

Sub-pathway: acetyl-CoA from acetate
Step 1 of 2: acetate kinase (EC 2.7.2.1). Genes: TERG_00529 (F2SBX0)
  acetate + ATP = acetyl phosphate + ADP [RHEA:11352]
